Glycerolipid metabolism - Halanaerobium praevalens
KEGG pathway hpk00561
Organism: Halanaerobium praevalens (Prokaryotes > Bacteria > Clostridia > Halanaerobium)
Genes are placed on KEGG's reference pathway by orthology. The organism may not use every step.
Class: Metabolism > Lipid metabolism

[Reactions]
  1-Acyl-sn-glycerol 3-phosphate => Phosphatidate. Phosphatidate + CoA <=> 1-Acyl-sn-glycerol 3-phosphate + Acyl-CoA (R02241, EC 2.3.1.51). Catalysed by 1-acyl-sn-glycerol-3-phosphate acyltransferase: Hprae_0783.
  Glycerol => sn-Glycerol 3-phosphate. ATP + Glycerol <=> ADP + sn-Glycerol 3-phosphate (R00847, EC 2.7.1.30). Catalysed by glycerol kinase: Hprae_0010.
  Acyl phosphate + sn-Glycerol 3-phosphate => 1-Acyl-sn-glycerol 3-phosphate. Acyl phosphate + sn-Glycerol 3-phosphate <=> 1-Acyl-sn-glycerol 3-phosphate + Orthophosphate (R12241, EC 2.3.1.275). Catalysed by acyl phosphate:glycerol-3-phosphate acyltransferase: Hprae_0787.
  1,2-Diacyl-sn-glycerol => Phosphatidate. ATP + 1,2-Diacyl-sn-glycerol <=> ADP + Phosphatidate (R02240, EC 2.7.1.107). Catalysed by diacylglycerol kinase (ATP): Hprae_0658.
  Diglucosyldiacylglycerol => Glycerophosphoglycoglycerolipid. Phosphatidylglycerol + Diglucosyldiacylglycerol <=> 1,2-Diacyl-sn-glycerol + Glycerophosphoglycoglycerolipid (R05081, EC 2.7.8.20). Catalysed by lipoteichoic acid synthase: Hprae_0405.
  1,2-Diacyl-sn-glycerol => 1,2-Diacyl-3-alpha-D-glucosyl-sn-glycerol. UDP-glucose + 1,2-Diacyl-sn-glycerol <=> UDP + 1,2-Diacyl-3-alpha-D-glucosyl-sn-glycerol (R10850, EC 2.4.1.337). Catalysed by 1,2-diacylglycerol 3-alpha-glucosyltransferase: Hprae_1087.
  alpha-Kojibiosyldiacylglycerol => Glycerophosphoglycoglycerolipid. Phosphatidylglycerol + alpha-Kojibiosyldiacylglycerol <=> 1,2-Diacyl-sn-glycerol + Glycerophosphoglycoglycerolipid (R10849, EC 2.7.8.20). Catalysed by lipoteichoic acid synthase: Hprae_0405.
  Glycerone => Glycerone phosphate. Phosphoenolpyruvate + Glycerone <=> Pyruvate + Glycerone phosphate (R01012, EC 2.7.1.121). Catalysed by phosphoenolpyruvate---glycerone phosphotransferase subunit DhaK: Hprae_0015; phosphoenolpyruvate---glycerone phosphotransferase subunit DhaL: Hprae_0016; phosphoenolpyruvate---glycerone phosphotransferase subunit DhaM: Hprae_0017.
  D-Glycerate => 2-Phospho-D-glycerate. D-Glycerate + ATP <=> 2-Phospho-D-glycerate + ADP (R08572, EC 2.7.1.165). Catalysed by glycerate 2-kinase: Hprae_0316.
  Acyl-[acyl-carrier protein] => Acyl phosphate. Acyl-[acyl-carrier protein] + Orthophosphate <=> Acyl phosphate + Acyl-carrier protein (R12240, EC 2.3.1.274). Catalysed by phosphate acyltransferase: Hprae_0776.
